Organism: Novosphingobium sediminicola. Proteins placed by automatic annotation (unreviewed entries).

Sub-pathway: phosphatidylethanolamine from CDP-diacylglycerol
Step 2 of 2: phosphatidylserine decarboxylase (EC 4.1.1.65). Genes: psd (GGR38_001592, A0A7W6CHV0)
  a 1,2-diacyl-sn-glycero-3-phospho-L-serine + H(+) = a 1,2-diacyl-sn-glycero-3-phosphoethanolamine + CO2 [RHEA:20828]

Pathway: phosphatidylethanolamine biosynthesis (phospholipid metabolism) in Novosphingobium sediminicola.
